ammonia assimilation cycle II

Organism: Sphagnum fallax
Source: SfallaxCyc enzyme list, placed on PMN pathways by enzyme name (computationally predicted pathway/genome database)

Steps:
1. ammonium + L-glutamate + ATP => H+ + L-glutamine + ADP + phosphate (EC 6.3.1.2; GLUTAMINESYN-RXN)
   enzyme: glutamine synthetase, encoded by Sphfalx12G099500, Sphfalx13G037900, Sphfalx13G038000, Sphfalx14G009000, Sphfalx14G009100, Sphfalx07G023000, Sphfalx07G060700, Sphfalx15G076300, Sphfalx09G064500, Sphfalx03G126500, Sphfalx11G014800, Sphfalx11G051300, Sphfalx05G065600
2. 2-oxoglutarate + L-glutamine + 2 reduced ferredoxin [iron-sulfur] cluster + 2 H+ => 2 L-glutamate + 2 oxidized ferredoxin [iron-sulfur] cluster (EC 1.4.7.1; GLUTAMATE-SYNTHASE-FERREDOXIN-RXN)
   enzyme: glutamate synthase (ferredoxin), encoded by Sphfalx06G055400

Genes (14): Sphfalx12G099500, Sphfalx13G037900, Sphfalx13G038000, Sphfalx14G009000, Sphfalx14G009100, Sphfalx07G023000, Sphfalx07G060700, Sphfalx15G076300, Sphfalx09G064500, Sphfalx03G126500, Sphfalx11G014800, Sphfalx11G051300, Sphfalx05G065600, Sphfalx06G055400

Identifier: PWY-6964
Synonyms: GS/GOGAT pathway
Pathway class: Ammonia Assimilation
Part of: superpathway of ammonia assimilation (plants)
Evidence in the reference record: computational

Summary (from the reference record of this pathway):
The primary nitrogen assimilation routes in photosynthetic eukaryotes and prokaryotes are nitrogen fixation, nitrate assimilation, and ammonia assimilation. Ammonia is liberated by photorespiration, protein and amino acid metabolism, and the breakdown of nitrogen transport compounds. The rate of ammonia generation during photorespiration is about 10 times the rate of nitrate assimilation. The ammonia released from photorespiration is immediately re-assimilated via the ammonia assimilation cycle. The net result of this cycle is the conversion of one molecule of ammonia to one molecule of glutamate at the expense of one ATP molecule. The pathway includes two steps catalyzed by glutamine synthetase (GS) and glutamate synthase (also known as glutamine oxoglutarate aminotansferase or GOGAT), and thus is often referred to as the GS/GOGAT pathway. Two types of GOGAT are known in photosynthetic organisms - NADH-dependent, and ferredoxin-dependent. NADH-GOGAT is found in the nucleus of vascular plants, fungi, and diatoms (see ammonia assimilation cycle I). The ferredoxin-dependent enzyme is only found in Cyanobacteria and photosynthetic eukaryotes (this pathway). An NADPH-dependent version of GOGAT is found in non-photosynthetic bacteria and archaea (see ammonia assimilation cycle III).
